EMBL GEMs Tenacibaculum soleae UCD KL19: Coenzymes and prosthetic groups
Organism: Tenacibaculum soleae UCD KL19
4 reactions and 3 genes.
The model file names no subsystems; reactions are grouped by the subsystem or pathway that their identifiers have in BiGG, VMH, KEGG or MetaCyc, so a group may be only a fragment of its pathway.

reaction | equation | compartment | EC | gene rule | PMID
AHMMPS_1: 4 amino 5 hydroxymethyl 2 methylpyrimidine synthetase | 5-amino-1-(5-phospho-D-ribosyl)imidazole + H2O → 4-Amino-5-hydroxymethyl-2-methylpyrimidine + Glycolaldehyde + 0.5 O2 + Phosphate | cytosol | - | WP_068703484.1 | -
UPP3MT_2: Uroporphyrinogen methyltransferase | 2 S-Adenosyl-L-methionine + Uroporphyrinogen III → 2 S-Adenosyl-L-homocysteine + 2 H+ + Dihydrosirohydrochlorin | cytosol | 2.1.1.107 | WP_068706272.1 | -
SHCHD2_1: Sirohydrochlorin dehydrogenase  NAD | NAD+ + Dihydrosirohydrochlorin → H+ + NADH + Sirohydrochlorin | cytosol | 1.3.1.76 | - | -
SHCHF_2: Sirohydrochlorin ferrochetalase | Fe2+ + Sirohydrochlorin → 2 H+ + Siroheme | cytosol | 4.99.1.4 | WP_068706477.1 | -

Genes: WP_068703484.1, WP_068706477.1, WP_068706272.1